Organism: Microcella alkaliphila. Proteins placed by automatic annotation (unreviewed entries).

Member: phosphatidylglycerol--prolipoprotein diacylglyceryl transferase (EC 2.5.1.145). Genes: lgt (EV140_0393, A0A4Q7TT29)
  L-cysteinyl-[prolipoprotein] + a 1,2-diacyl-sn-glycero-3-phospho-(1'-sn-glycerol) = an S-1,2-diacyl-sn-glyceryl-L-cysteinyl-[prolipoprotein] + sn-glycerol 1-phosphate + H(+) [RHEA:56712]

Pathway: lipoprotein biosynthesis (diacylglyceryl transfer) (protein modification) in Microcella alkaliphila.
